Carbohydrate-active enzymes of one genome, by CAZy family (locus or protein name [GenBank protein]).
Glycoside Hydrolases (GH) in 22 proteins; GlycosylTransferases (GT) in 26 proteins; Carbohydrate Esterases (CE) in 4 proteins; Carbohydrate-Binding Modules (CBM) in 4 proteins

GH3
  AFIC_001635 (NagZ) [WEF50112.1]
  AFIC_000331 [WEF51878.1]
GH13
  AFIC_002466 (TreY) [WEF50909.1]
  AFIC_002461 [WEF50905.1]
  AFIC_002462 (TreS) [WEF53132.1]
GH15
  AFIC_000807 [WEF52326.1]
GH17
  AFIC_001683 [WEF50159.1]
GH17+GT2
  AFIC_001681 [WEF50157.1]
GH23
  AFIC_001461 [WEF52947.1]
  AFIC_001285 [WEF52786.1]
  AFIC_000949 [WEF52461.1]
  AFIC_001416 [WEF52906.1]
GH24
  AFIC_002065 [WEF50521.1]
GH77
  AFIC_002460 (MalQ) [WEF50904.1]
GH102
  AFIC_000190 [WEF51744.1]
GH103
  AFIC_002441 [WEF50886.1]
  AFIC_000889 [WEF52404.1]
  AFIC_000739 [WEF52261.1]
  AFIC_001808 [WEF50276.1]
GT2
  AFIC_003148 [WEF51553.1]
  AFIC_001778 [WEF50249.1]
  AFIC_002970 [WEF51386.1]
  AFIC_002795 [WEF51221.1]
  AFIC_002427 [WEF50872.1]
GT4
  AFIC_001515 [WEF52999.1]
  AFIC_002598 [WEF51034.1]
  AFIC_000136 [WEF51692.1]
  AFIC_001086 [WEF52591.1]
GT9
  AFIC_001511 [WEF52995.1]
  AFIC_001070 (WaaC) [WEF52575.1]
  AFIC_001073 (WaaF) [WEF52578.1]
GT19
  AFIC_001594 (LpxB) [WEF53071.1]
GT20
  AFIC_003032 [WEF51442.1]
GT28
  AFIC_000966 (MurG) [WEF52477.1]
GT30
  AFIC_002784 [WEF51210.1]
GT32+GT32
  AFIC_002165 [WEF50620.1]
GT35
  AFIC_000080 [WEF53160.1]
GT41
  AFIC_001457 (fragment) [WEF52944.1]
GT51
  AFIC_001838 [WEF50304.1]
  AFIC_002095 [WEF50551.1]
  AFIC_000346 [WEF51891.1]
  AFIC_000359 (MtgA) [WEF51904.1]
GT119
  AFIC_000965 (FtsW) [WEF52476.1]
GTnc
  AFIC_002374 [WEF50822.1]
CE4
  AFIC_001397 [WEF52888.1]
  AFIC_001876 [WEF50340.1]
  AFIC_001398 [WEF52889.1]
CE11
  AFIC_000974 (LpxC) [WEF52485.1]
CBM48+GH13
  AFIC_002464 (GlgX) [WEF50907.1]
  AFIC_002463 (GlgB) [WEF50906.1]
  AFIC_002465 (TreZ) [WEF50908.1]
CBM50+CBM50
  AFIC_001646 [WEF50123.1]

The entry described above is Afipia carboxydohydrogena DSM 1083.